Glycerophospholipid metabolism in Paracoccus alkenifer

Class: Membrane lipid metabolism. Proteins placed by automatic annotation (unreviewed entries).

Member: glycerol-3-phosphate dehydrogenase [NAD(P)(+)] (EC 1.1.1.94); glycerol-3-phosphate dehydrogenase (NAD(+)) (EC 1.1.1.8). Genes: gpsA (SAMN04488075_1380, A0A1H6L768)
  sn-glycerol 3-phosphate + NAD(+) = dihydroxyacetone phosphate + NADH + H(+) [RHEA:11092]
  sn-glycerol 3-phosphate + NADP(+) = dihydroxyacetone phosphate + NADPH + H(+) [RHEA:11096]
